Organism: Panicum hallii
Source: MapMan bin assignment (PLAZA 5.0)

Mevalonate pathway (16):
Pahal.6G263100 Pahal.2G401000 Pahal.3G279300 Pahal.3G496400 Pahal.5G364600 Pahal.3G051600 Pahal.9G529700 Pahal.2G401100 Pahal.5G445200 Pahal.3G496000 Pahal.9G629800 Pahal.2G336400 Pahal.2G316000 Pahal.1G370200 Pahal.1G431800 Pahal.2G011000

Methylerythritol phosphate (MEP) pathway (13):
Pahal.5G064200, Pahal.5G122500, Pahal.2G464200, Pahal.1G347800, Pahal.5G442600, Pahal.9G101100, Pahal.9G101000, Pahal.2G061000, Pahal.3G282300, Pahal.6G211200, Pahal.3G509300, Pahal.4G330900, Pahal.1G296900

Isoprenyl diphosphate biosynthesis (11):
Pahal.7G321500 Pahal.5G434400 Pahal.1G341300 Pahal.5G190800 Pahal.3G195300 Pahal.7G321600 Pahal.5G190700 Pahal.5G194850 Pahal.5G190900 Pahal.3G373700 Pahal.2G426100

Terpene biosynthesis (34):
Pahal.6G029600, Pahal.1G186200, Pahal.5G147700, Pahal.9G457100, Pahal.5G077101, Pahal.6G071500, Pahal.9G467600, Pahal.3G415900, Pahal.6G029800, Pahal.6G207700, Pahal.3G089700, Pahal.2G002200, Pahal.6G046100, Pahal.7G288000, Pahal.6G046000, Pahal.8G258000, Pahal.9G467700, Pahal.4G248900, Pahal.8G101900, Pahal.9G510200, Pahal.4G153300, Pahal.6G046900, Pahal.2G089500, Pahal.7G075800, Pahal.1G031900,
Pahal.9G432100, Pahal.1G017000, Pahal.8G217900, Pahal.9G173300, Pahal.7G015900, Pahal.1G016900, Pahal.2G089200, Pahal.1G031700, Pahal.3G089300

Cycloartenol biosynthesis (3):
Pahal.1G031700, Pahal.9G044700, Pahal.9G544900

Carotenoid biosynthesis (24):
Pahal.9G579400, Pahal.7G169900, Pahal.3G516600, Pahal.7G118100, Pahal.1G068000, Pahal.8G212700, Pahal.1G448500, Pahal.9G396300, Pahal.1G362800, Pahal.3G505900, Pahal.2G227000, Pahal.9G200900, Pahal.1G053000, Pahal.4G315800, Pahal.4G004300, Pahal.7G169500, Pahal.5G269200, Pahal.2G361500, Pahal.7G263501, Pahal.3G409700, Pahal.9G624800, Pahal.5G459100, Pahal.2G069100, Pahal.4G316000

MapMan bin: Secondary metabolism > terpenoids
Identifier: 9.1
Parent bin: Secondary metabolism
Child terms with annotated genes: Secondary metabolism > terpenoids > mevalonate pathway (16); Secondary metabolism > terpenoids > methylerythritol phosphate (MEP) pathway (13); Secondary metabolism > terpenoids > isoprenyl diphosphate biosynthesis (11); Secondary metabolism > terpenoids > terpene biosynthesis (34); Secondary metabolism > terpenoids > cycloartenol biosynthesis (3); Secondary metabolism > terpenoids > carotenoid biosynthesis (24)
